Purine and Pyrimidine Biosynthesis in Galbibacter marinus ck I2 15
Subsystem of EMBL GEMs Galbibacter marinus ck I2 15, a genome-scale metabolic model of Galbibacter marinus ck I2 15. It holds 21 reactions and 20 genes.
The model file names no subsystems; reactions are grouped by the subsystem or pathway that their identifiers have in BiGG, VMH, KEGG or MetaCyc, so a group may be only a fragment of its pathway.

- L-Aspartate + GTP + IMP => N6-(1,2-Dicarboxyethyl)-AMP + GDP + 2 H+ + Phosphate in the cytosol. Adenylosuccinate synthase (EC 6.3.4.4), encoded by WP_008992391.1.
- N6-(1,2-Dicarboxyethyl)-AMP <=> AMP + Fumarate in the cytosol. Adenylsuccinate lyase (EC 4.3.2.2), encoded by WP_008990483.1.
- (S)-2-[5-Amino-1-(5-phospho-D-ribosyl)imidazole-4-carboxamido]succinate <=> 5-Amino-1-(5-Phospho-D-ribosyl)imidazole-4-carboxamide + Fumarate in the cytosol. Adenylosuccinate lyase (EC 4.3.2.2), encoded by WP_008990483.1.
- 10-Formyltetrahydrofolate + 5-Amino-1-(5-Phospho-D-ribosyl)imidazole-4-carboxamide <=> 5-Formamido-1-(5-phospho-D-ribosyl)imidazole-4-carboxamide + 5,6,7,8-Tetrahydrofolate in the cytosol. Phosphoribosylaminoimidazolecarboxamide formyltransferase (EC 2.1.2.3), encoded by WP_008990843.1.
- H2O + IMP <=> 5-Formamido-1-(5-phospho-D-ribosyl)imidazole-4-carboxamide in the cytosol. IMP cyclohydrolase (EC 3.5.4.10), encoded by WP_008990843.1.
- 10-Formyltetrahydrofolate + N1-(5-Phospho-D-ribosyl)glycinamide <=> N2-Formyl-N1-(5-phospho-D-ribosyl)glycinamide + H+ + 5,6,7,8-Tetrahydrofolate in the cytosol. Phosphoribosylglycinamide formyltransferase (EC 2.1.2.2), encoded by WP_008989957.1.
- ATP + N2-Formyl-N1-(5-phospho-D-ribosyl)glycinamide + L-Glutamine + H2O => ADP + 2-(Formamido)-N1-(5-phospho-D-ribosyl)acetamidine + L-Glutamate + H+ + Phosphate in the cytosol. Phosphoribosylformylglycinamidine synthase (EC 6.3.5.3), encoded by WP_008991377.1.
- ATP + 2-(Formamido)-N1-(5-phospho-D-ribosyl)acetamidine => ADP + 5-amino-1-(5-phospho-D-ribosyl)imidazole + 2 H+ + Phosphate in the cytosol. Phosphoribosylaminoimidazole synthase (EC 6.3.3.1), encoded by WP_008992104.1 or WP_008992651.1.
- L-Aspartate + Carbamoyl phosphate => N-Carbamoyl-L-aspartate + H+ + Phosphate in the cytosol. Aspartate carbamoyltransferase (EC 2.1.3.2), encoded by WP_008992425.1.
- (S)-Dihydroorotate + H2O <=> N-Carbamoyl-L-aspartate + H+ in the cytosol. Dihydroorotase (EC 3.5.2.3), encoded by WP_008989967.1 or WP_008990719.1.
- ATP + L-Glutamine + H2O + UTP => ADP + CTP + L-Glutamate + 2 H+ + Phosphate in the cytosol. CTP synthase (glutamine) (EC 6.3.4.2), encoded by WP_008991386.1.
- (S)-Dihydroorotate + Ubiquinone-8 => Orotate + Ubiquinol-8 in the cytosol. Dihydoorotic acid dehydrogenase (quinone8), encoded by WP_008991544.1.
- Orotidine 5'-phosphate + Diphosphate <=> Orotate + 5-Phospho-alpha-D-ribose 1-diphosphate in the cytosol. Orotate phosphoribosyltransferase (EC 2.4.2.10), encoded by WP_008990978.1.
- L-Glutamine + H2O + 5-Phospho-alpha-D-ribose 1-diphosphate => L-Glutamate + Diphosphate + 5-Phospho-beta-D-ribosylamine in the cytosol. Glutamine phosphoribosyldiphosphate amidotransferase (EC 2.4.2.14), encoded by WP_008989953.1.
- ATP + Glycine + 5-Phospho-beta-D-ribosylamine <=> ADP + N1-(5-Phospho-D-ribosyl)glycinamide + H+ + Phosphate in the cytosol. Phosphoribosylglycinamide synthase (EC 6.3.4.13), encoded by WP_008992651.1.
- (S)-Dihydroorotate + Menaquinone 8 => Menaquinol 8 + Orotate in the cytosol. Dihydroorotic acid (menaquinone-8), encoded by WP_008991544.1.
- H2O + IMP + NAD+ => H+ + NADH + Xanthosine 5'-phosphate in the cytosol. IMP dehydrogenase (EC 1.1.1.205), encoded by WP_008990965.1 or WP_008991548.1.
- ATP + L-Glutamine + H2O + Xanthosine 5'-phosphate => AMP + L-Glutamate + GMP + 2 H+ + Diphosphate in the cytosol. GMP synthase (EC 6.3.5.2), encoded by WP_008991393.1.
- DATP + GMP <=> DADP + GDP in the cytosol. Guanylate kinase  GMPdATP (EC 2.7.4.8), encoded by WP_040459683.1.
- H+ + Orotidine 5'-phosphate => CO2 + UMP in the cytosol. Orotidine-5'-phosphate decarboxylase (EC 4.1.1.23), encoded by WP_008992102.1.
- 5-amino-1-(5-phospho-D-ribosyl)imidazole-4-carboxylate + L-Aspartate + ATP => (S)-2-[5-Amino-1-(5-phospho-D-ribosyl)imidazole-4-carboxamido]succinate + ADP + H+ + Phosphate in the cytosol. Phosphoribosylaminoimidazolesuccinocarboxamide synthase (EC 6.3.2.6), encoded by WP_008991806.1.